Organism: Thiobacillus denitrificans. Proteins placed by automatic annotation (unreviewed entries).

Member: dTDP-4-dehydrorhamnose 3,5-epimerase (EC 5.1.3.13). Genes: ABW22_12075 (A0A106BLQ2)
  dTDP-4-dehydro-6-deoxy-alpha-D-glucose = dTDP-4-dehydro-beta-L-rhamnose [RHEA:16969]
Member: dTDP-4-dehydrorhamnose reductase (EC 1.1.1.133). Genes: ABW22_12070 (A0A125BC88)
  dTDP-beta-L-rhamnose + NADP(+) = dTDP-4-dehydro-beta-L-rhamnose + NADPH + H(+) [RHEA:21796]

Pathway: dTDP-L-rhamnose biosynthesis (carbohydrate biosynthesis) in Thiobacillus denitrificans.
